# Cell wall organisation > cutin and suberin > cuticular lipid formation

Organism: Oryza alta
Source: MapMan bin assignment (PLAZA 5.0)

Cell wall organisation > cutin and suberin > cuticular lipid formation > fatty acyl omega-hydroxylase (CYP86A) (6):
GWHGAZTO030870, GWHGAZTO019969, GWHGAZTO080544, GWHGAZTO058333, GWHGAZTO071624, GWHGAZTO006027

Cell wall organisation > cutin and suberin > cuticular lipid formation > fatty acyl in-chain hydroxylase (2):
- GWHGAZTO029405
- GWHGAZTO079089

Cell wall organisation > cutin and suberin > cuticular lipid formation > very-long-chain fatty acyl omega-hydroxylase (CYP86B) (2):
- GWHGAZTO009105
- GWHGAZTO061441

Cell wall organisation > cutin and suberin > cuticular lipid formation > omega-hydroxy fatty acyl dehydrogenase (4):
GWHGAZTO094966, GWHGAZTO048412, GWHGAZTO097438, GWHGAZTO050995

Cell wall organisation > cutin and suberin > cuticular lipid formation > monoacylglyceryl ester monomer biosynthesis (4):
GWHGAZTO006028, GWHGAZTO035191, GWHGAZTO084120, GWHGAZTO084042

Cell wall organisation > cutin and suberin > cuticular lipid formation > acyl-reduction pathway (10):
GWHGAZTO004409, GWHGAZTO005268, GWHGAZTO029078, GWHGAZTO036100, GWHGAZTO047738, GWHGAZTO049752, GWHGAZTO052800, GWHGAZTO057613, GWHGAZTO096326, GWHGAZTO099187

Cell wall organisation > cutin and suberin > cuticular lipid formation > alkane-forming pathway (27):
- GWHGAZTO057976
- GWHGAZTO068558
- GWHGAZTO097884
- GWHGAZTO071459
- GWHGAZTO032393
- GWHGAZTO009401
- GWHGAZTO071227
- GWHGAZTO039884
- GWHGAZTO084387
- GWHGAZTO005645
- GWHGAZTO065982
- GWHGAZTO019797
- GWHGAZTO061716
- GWHGAZTO061302
- GWHGAZTO088652
- GWHGAZTO016819
- GWHGAZTO076633
- GWHGAZTO073013
- GWHGAZTO019552
- GWHGAZTO059460
- GWHGAZTO014224
- GWHGAZTO007153
- GWHGAZTO008951
- GWHGAZTO021400
- GWHGAZTO035476
- GWHGAZTO081448
- GWHGAZTO051449

Identifier: 21.9.1
Parent bin: Cell wall organisation > cutin and suberin
Child terms with annotated genes: Cell wall organisation > cutin and suberin > cuticular lipid formation > fatty acyl omega-hydroxylase (CYP86A) (6); Cell wall organisation > cutin and suberin > cuticular lipid formation > fatty acyl in-chain hydroxylase (2); Cell wall organisation > cutin and suberin > cuticular lipid formation > very-long-chain fatty acyl omega-hydroxylase (CYP86B) (2); Cell wall organisation > cutin and suberin > cuticular lipid formation > omega-hydroxy fatty acyl dehydrogenase (4); Cell wall organisation > cutin and suberin > cuticular lipid formation > monoacylglyceryl ester monomer biosynthesis (4); Cell wall organisation > cutin and suberin > cuticular lipid formation > acyl-reduction pathway (10); Cell wall organisation > cutin and suberin > cuticular lipid formation > alkane-forming pathway (27)
